Riboflavin biosynthesis in Helicobacter canadensis MIT 98-5491

Class: Cofactor biosynthesis. Proteins placed by automatic annotation (unreviewed entries).

Sub-pathway: 2-hydroxy-3-oxobutyl phosphate from D-ribulose 5-phosphate
Step 1 of 1: 3,4-dihydroxy-2-butanone-4-phosphate synthase (EC 4.1.99.12). Genes: ribAB (HCAN_1380, C5ZY67)
  D-ribulose 5-phosphate = (2S)-2-hydroxy-3-oxobutyl phosphate + formate + H(+) [RHEA:18457]

Sub-pathway: 5-amino-6-(D-ribitylamino)uracil from GTP
Step 1 of 4: GTP cyclohydrolase II (EC 3.5.4.25). Genes: ribA (HCAN_0716, C5ZWB2)
  GTP + 4 H2O = 2,5-diamino-6-hydroxy-4-(5-phosphoribosylamino)-pyrimidine + formate + 2 phosphate + 3 H(+) [RHEA:23704]

Sub-pathway: riboflavin from 2-hydroxy-3-oxobutyl phosphate and 5-amino-6-(D-ribitylamino)uracil
Step 1 of 2: 6,7-dimethyl-8-ribityllumazine synthase (EC 2.5.1.78). Genes: ribH (HCAN_0445, C5ZYQ4)
  (2S)-2-hydroxy-3-oxobutyl phosphate + 5-amino-6-(D-ribitylamino)uracil = 6,7-dimethyl-8-(1-D-ribityl)lumazine + phosphate + 2 H2O + H(+) [RHEA:26152]

Not placed at a step:
Other members. Genes: ribD (HCAN_1486, C5ZYH3)
